Organism: Pseudidiomarina sediminum. Proteins placed by automatic annotation (unreviewed entries).

Sub-pathway: L-glutamate from L-proline
Step 2 of 2: L-glutamate gamma-semialdehyde dehydrogenase (EC 1.2.1.88); proline dehydrogenase (EC 1.5.5.2). Genes: CWI80_07285 (A0A432Z394)
  L-glutamate 5-semialdehyde + NAD(+) + H2O = L-glutamate + NADH + 2 H(+) [RHEA:30235]
  L-proline + a quinone = (S)-1-pyrroline-5-carboxylate + a quinol + H(+) [RHEA:23784]

Pathway: L-proline degradation into L-glutamate (amino-acid degradation) in Pseudidiomarina sediminum.
